Naphthalene degradation - Vibrio mediterranei
KEGG pathway vsh00626
Organism: Vibrio mediterranei (Prokaryotes > Bacteria > other Gammaproteobacteria > Vibrio)
Genes are placed on KEGG's reference pathway by orthology. The organism may not use every step.
Class: Metabolism > Xenobiotics biodegradation and metabolism

Reactions:
  1-Hydroxymethylnaphthalene => 1-Naphthaldehyde. 1-Hydroxymethylnaphthalene + NAD+ <=> 1-Naphthaldehyde + NADH + H+ (R06917, EC 1.1.1.1). Catalysed by S-(hydroxymethyl)glutathione dehydrogenase / alcohol dehydrogenase: BSZ05_02920; acetaldehyde dehydrogenase / alcohol dehydrogenase: BSZ05_01265; alcohol dehydrogenase: BSZ05_12470, BSZ05_18960, BSZ05_25295.
  (2-Naphthyl)methanol => 2-Naphthaldehyde. (2-Naphthyl)methanol + NAD+ <=> 2-Naphthaldehyde + NADH + H+ (R06927, EC 1.1.1.1). Catalysed by S-(hydroxymethyl)glutathione dehydrogenase / alcohol dehydrogenase: BSZ05_02920; acetaldehyde dehydrogenase / alcohol dehydrogenase: BSZ05_01265; alcohol dehydrogenase: BSZ05_12470, BSZ05_18960, BSZ05_25295.
